# Steroid degradation - Alteromonas mediterranea U8
KEGG pathway amao00984
Organism: Alteromonas mediterranea U8 (Prokaryotes > Bacteria > other Gammaproteobacteria > Alteromonas)
The steps and any description are KEGG's general ones. This genome's genes are matched to them by orthology.
Class: Metabolism > Xenobiotics biodegradation and metabolism

Reactions
3-[(3aS,4S,5R,7aS)-5-Hydroxy-7a-methyl-1-oxooctahydro-1H-inden-4-yl]-3-oxopropanoyl-CoA => Acetyl-CoA + (3aS,4S,5R,7aS)-5-Hydroxy-7a-methyl-1-oxooctahydro-1H-indene-4-carboxyl-CoA. 3-[(3aS,4S,5R,7aS)-5-Hydroxy-7a-methyl-1-oxooctahydro-1H-inden-4-yl]-3-oxopropanoyl-CoA + CoA <=> (3aS,4S,5R,7aS)-5-Hydroxy-7a-methyl-1-oxooctahydro-1H-indene-4-carboxyl-CoA + Acetyl-CoA (R13479, EC 2.3.1.16). Catalysed by acetyl-CoA acyltransferase: fadA (I634_03135), fadI (I634_06270), I634_08470.
9-Carboxy-6-methyl-3,7-dioxononanoyl-CoA => Acetyl-CoA + 7-Carboxy-4-methyl-5-oxoheptanoyl-CoA. 9-Carboxy-6-methyl-3,7-dioxononanoyl-CoA + CoA <=> 7-Carboxy-4-methyl-5-oxoheptanoyl-CoA + Acetyl-CoA (R13483, EC 2.3.1.16). Catalysed by acetyl-CoA acyltransferase: fadA, fadI, I634_08470.
3,24-Dioxocholest-4-en-26-oyl-CoA => Propanoyl-CoA + 3-Oxochol-4-en-24-oyl-CoA. 3,24-Dioxocholest-4-en-26-oyl-CoA + CoA <=> 3-Oxochol-4-en-24-oyl-CoA + Propanoyl-CoA (R13467, EC 2.3.1.16). Catalysed by acetyl-CoA acyltransferase: fadA, fadI, I634_08470.
3,22-Dioxochol-4-en-24-oyl-CoA => Acetyl-CoA + 3-Oxopregnene-20-carboxyl-CoA. 3,22-Dioxochol-4-en-24-oyl-CoA + CoA <=> 3-Oxopregnene-20-carboxyl-CoA + Acetyl-CoA (R13471, EC 2.3.1.16). Catalysed by acetyl-CoA acyltransferase: fadA, fadI, I634_08470.
